Biotin biosynthesis in Nonomuraea jiangxiensis

Class: Cofactor biosynthesis. Proteins placed by automatic annotation (unreviewed entries).

Sub-pathway: biotin from 7,8-diaminononanoate
Step 1 of 2: dethiobiotin synthase (EC 6.3.3.3). Genes: bioD (SAMN05421869_12633, A0A1G9K7Q0)
  (7R,8S)-7,8-diammoniononanoate + CO2 + ATP = (4R,5S)-dethiobiotin + ADP + phosphate + 3 H(+) [RHEA:15805]
